Ribosome - Candidatus Protochlamydia naegleriophila
KEGG pathway pnl03010
Organism: Candidatus Protochlamydia naegleriophila (Prokaryotes > Bacteria > Chlamydiota > Protochlamydia)
Projected from a reference pathway through KEGG orthologs, so not all of it need apply to this organism.
Class: Genetic Information Processing > Translation

Genes:
PNK_r0001: 16S ribosomal RNA [K01977]
PNK_r0004: 16S ribosomal RNA [K01977]
PNK_r0009: 16S ribosomal RNA [K01977]
PNK_r0012: 16S ribosomal RNA [K01977]
PNK_r0002: 23S ribosomal RNA [K01980]
PNK_r0005: 23S ribosomal RNA [K01980]
PNK_r0008: 23S ribosomal RNA [K01980]
PNK_r0011: 23S ribosomal RNA [K01980]
PNK_r0003: 5S ribosomal RNA [K01985]
PNK_r0006: 5S ribosomal RNA [K01985]
PNK_r0007: 5S ribosomal RNA [K01985]
PNK_r0010: 5S ribosomal RNA [K01985]
rpsA (PNK_1361): 30S ribosomal protein S1 [K02945]
rpsB (PNK_2253): 30S ribosomal protein S2 [K02967]
rpsC (PNK_1954): 30S ribosomal protein S3 [K02982]
rpsD (PNK_0372): 30S ribosomal protein S4 [K02986]
rpsE (PNK_1944): 30S ribosomal protein S5 [K02988]
rpsF (PNK_1574): 30S ribosomal protein S6 [K02990]
rpsG (PNK_0210): 30S ribosomal protein S7 [K02992]
rpsH (PNK_1947): 30S ribosomal protein S8 [K02994]
rpsI (PNK_0871): 30S ribosomal protein S9 [K02996]
rpsJ (PNK_0208): 30S ribosomal protein S10 [K02946]
rpsK (PNK_1940): 30S ribosomal protein S11 [K02948]
rpsL (PNK_0211): 30S ribosomal protein S12 [K02950]
rpsM (PNK_1941): 30S ribosomal protein S13 [K02952]
rpsN (PNK_1592): 30S ribosomal protein S14 [K02954]
rpsO (PNK_1405): 30S ribosomal protein S15 [K02956]
rpsP (PNK_1394): 30S ribosomal protein S16 [K02959]
rpsQ (PNK_1951): 30S ribosomal protein S17 [K02961]
rpsR (PNK_1573): 30S ribosomal protein S18 [K02963]
rpsS (PNK_1956): 30S ribosomal protein S19 [K02965]
rpsT (PNK_2259): 30S ribosomal protein S20 [K02968]
rpsU (PNK_1899): 30S ribosomal protein S21 [K02970]
rplA (PNK_1712): 50S ribosomal protein L1 [K02863]
rplB (PNK_1957): 50S ribosomal protein L2 [K02886]
rplC (PNK_1960): 50S ribosomal protein L3 [K02906]
rplD (PNK_1959): 50S ribosomal protein L4 [K02926]
rplE (PNK_1948): 50S ribosomal protein L5 [K02931]
rplF (PNK_1946): 50S ribosomal protein L6 [K02933]
rplI (PNK_1572): 50S ribosomal protein L9 [K02939]
rplJ (PNK_1711): 50S ribosomal protein L10 [K02864]
rplK (PNK_1713): 50S ribosomal protein L11 [K02867]
rplL (PNK_1710): 50S ribosomal protein L7/L12 [K02935]
rplM (PNK_0870): 50S ribosomal protein L13 [K02871]
rplN (PNK_1950): 50S ribosomal protein L14 [K02874]
rplO (PNK_1943): 50S ribosomal protein L15 [K02876]
rplP (PNK_1953): 50S ribosomal protein L16 [K02878]
rplQ (PNK_1938): 50S ribosomal protein L17 [K02879]
rplR (PNK_1945): 50S ribosomal protein L18 [K02881]
rplS (PNK_1392): 50S ribosomal protein L19 [K02884]
rplT (PNK_1481): 50S ribosomal protein L20 [K02887]
rplU (PNK_0218): 50S ribosomal protein L21 [K02888]
rplV (PNK_1955): 50S ribosomal protein L22 [K02890]
rplW (PNK_1958): 50S ribosomal protein L23 [K02892]
rplX (PNK_1949): 50S ribosomal protein L24 [K02895]
rplY (PNK_1576): 50S ribosomal protein L25 [K02897]
rpmA (PNK_0219): 50S ribosomal protein L27 [K02899]
rpmB (PNK_1384): 50S ribosomal protein L28 [K02902]
rpmC (PNK_1952): 50S ribosomal protein L29 [K02904]
rpmE2 (PNK_1398): 50S ribosomal protein L31 type [K02909]
rpmF (PNK_0544): 50S ribosomal protein L32 [K02911]
rpmG (PNK_0972): 50S ribosomal protein L33 [K02913]
rpmI (PNK_1482): 50S ribosomal protein L35 [K02916]
PNK_1591: hypothetical protein [K02919]
